Glycine biosynthesis in Melghiribacillus thermohalophilus

Class: Amino-acid biosynthesis. Proteins placed by automatic annotation (unreviewed entries).

Sub-pathway: glycine from L-serine
Step 1 of 1: glycine hydroxymethyltransferase (EC 2.1.2.1). Genes: glyA (EDD68_102100, A0A4R3NC41)
  (6R)-5,10-methylene-5,6,7,8-tetrahydrofolate + glycine + H2O = (6S)-5,6,7,8-tetrahydrofolate + L-serine [RHEA:15481]
